Target: GPN1
Organism: Homo sapiens
Evidence: text mining, prediction, high-throughput screens or automatic expansion of pathway diagrams; not curated as such by hand
Identifier: Q9HCN4
Protein name: GPN-loop GTPase 1

Text-mined or predicted regulation:
EGF (Pro-epidermal growth factor) acts on GPN1 [BEL-Large-Corpus; PMID 17081983]
MBD2 (Methyl-CpG-binding domain protein 2) induces transcription of GPN1 [ExTRI; PMID 12588985]
Transcription factors without a cited paper, each regulates transcription of GPN1: EP300 [ENCODE-distal]; ETS1, SPI1 [PAZAR, DoRothEA confidence D]; HINFP [JASPAR, ReMap, DoRothEA confidence C]
Phosphorylation at Thr340 by EGF [BEL-Large-Corpus; PMID 17081983]